7,8-dihydroneopterin triphosphate biosynthesis in Nitratifractor salsuginis DSM 16511

Class: Cofactor biosynthesis. Proteins placed by automatic annotation (unreviewed entries).

Sub-pathway: 7,8-dihydroneopterin triphosphate from GTP
Step 1 of 1: GTP cyclohydrolase I (EC 3.5.4.16). Genes: folE (Nitsa_0008, E6WXW1)
  GTP + H2O = 7,8-dihydroneopterin 3'-triphosphate + formate + H(+) [RHEA:17473]
